Biotin biosynthesis in Leucobacter triazinivorans JW-1

Genome GCF_004208635.1 (Actinomycetota); 4 of 8 orthologous groups present.

- UbiE, Ubiquinone/menaquinone biosynthesis C-methylase UbiE/MenG (COG2226): EVS81_RS00925 (WP_130108728.1, 267 aa), EVS81_RS05910 (WP_130109571.1, 261 aa), EVS81_RS10410 (WP_130110331.1, 340 aa)
- CypX, Cytochrome P450 (COG2124; EC 1.14.14.46): EVS81_RS03515 (WP_130109158.1, 407 aa), EVS81_RS04975 (WP_130109405.1, 393 aa), EVS81_RS10785 (WP_130110388.1, 985 aa)
- BioA, Adenosylmethionine-8-amino-7-oxononanoate aminotransferase (COG0161; EC 2.6.1.62): EVS81_RS03035 (WP_130109076.1, 464 aa), EVS81_RS04910 (WP_130109392.1, 465 aa), EVS81_RS11120 (WP_130110446.1, 478 aa), EVS81_RS11320 (WP_130110484.1, 463 aa)
- BirA2, Biotin-protein ligase (COG0340; EC 6.3.4.15): EVS81_RS07395 (WP_240740031.1, 354 aa)
Not found in this genome: BioW (COG1424), BioF (COG0156), BioD (COG0132), BioB (COG0502)
